Protein homeostasis > ubiquitin-proteasome system > ubiquitin-fold protein deconjugation
Aegilops tauschii, MapMan bin assignment (PLAZA 5.0)

Identifier: 19.2.3
Parent bin: Protein homeostasis > ubiquitin-proteasome system
Child terms with annotated genes: Protein homeostasis > ubiquitin-proteasome system > ubiquitin-fold protein deconjugation > ubiquitin deconjugation (51); Protein homeostasis > ubiquitin-proteasome system > ubiquitin-fold protein deconjugation > SUMO deconjugation (11); Protein homeostasis > ubiquitin-proteasome system > ubiquitin-fold protein deconjugation > RUB deconjugation (16); Protein homeostasis > ubiquitin-proteasome system > ubiquitin-fold protein deconjugation > UFM deconjugation (1)

Protein homeostasis > ubiquitin-proteasome system > ubiquitin-fold protein deconjugation > ubiquitin deconjugation (51):
AET5Gv20580200 AET7Gv20632700 AET7Gv21215800 AET6Gv20368900 AET2Gv21180600 AET2Gv20658700 AET7Gv20587300 AET1Gv20330700 AET0Gv20147000 AET5Gv20090900 AET5Gv21033000 AET1Gv21021600 AET5Gv21215200 AET4Gv20335600 AET3Gv20479800 AET4Gv20734800 AET7Gv20647100 AET3Gv20878700 AET5Gv20662100 AET2Gv20254600 AET4Gv20063300 AET6Gv20880400 AET2Gv21137700 AET1Gv20980200 AET4Gv20426900
AET7Gv20375700 AET5Gv20282700 AET2Gv21192100 AET7Gv20321500 AET2Gv20670400 AET3Gv20719400 AET6Gv20489700 AET7Gv20632900 AET6Gv20379100 AET2Gv20723100 AET6Gv20633100 AET6Gv20356000 AET7Gv20683900 AET6Gv20961100 AET6Gv20511400 AET1Gv21022100 AET4Gv20544000 AET4Gv20656300 AET6Gv20828400 AET5Gv20187400 AET2Gv20556400 AET6Gv20973600 AET7Gv21158300 AET5Gv20690800 AET2Gv20684900
AET2Gv20560500

Protein homeostasis > ubiquitin-proteasome system > ubiquitin-fold protein deconjugation > SUMO deconjugation (11):
AET1Gv20383900, AET2Gv20223600, AET3Gv20460000, AET3Gv20667100, AET3Gv21105300, AET4Gv20224000, AET4Gv20441900, AET5Gv20158200, AET5Gv21146900, AET6Gv20940300, AET7Gv20573700

Protein homeostasis > ubiquitin-proteasome system > ubiquitin-fold protein deconjugation > RUB deconjugation (16):
AET2Gv21107200 AET4Gv20824300 AET7Gv20593100 AET2Gv20519000 AET7Gv20505500 AET7Gv20784400 AET2Gv21180600 AET5Gv20556700 AET1Gv20258900 AET6Gv20633100 AET4Gv20792900 AET2Gv20683900 AET6Gv20379100 AET3Gv20430200 AET4Gv20649400 AET6Gv20973600

Protein homeostasis > ubiquitin-proteasome system > ubiquitin-fold protein deconjugation > UFM deconjugation (1):
- AET7Gv20845000
